Organism: Actinomadura coerulea. Proteins placed by automatic annotation (unreviewed entries).

Member: phenylacetate--CoA ligase (EC 6.2.1.30). Genes: BKA00_003594 (A0A7X0FZL8)
  2-phenylacetate + ATP + CoA = phenylacetyl-CoA + AMP + diphosphate [RHEA:20956]

Pathway: phenylacetate degradation (aromatic compound metabolism) in Actinomadura coerulea.
